Organism: Mimulus guttatus
Source: MguttatusCyc enzyme list, placed on PMN pathways by enzyme name (computationally predicted pathway/genome database)

Reaction steps:
1. H+ + ent-kaurene + dioxygen + NADPH => H2O + NADP+ + ent-kaurenol (EC 1.14.13.78)
   enzyme: ent-kaur-16-ene oxidase, encoded by Migut.C00648
2. ent-kaurenol + NADPH + H+ + dioxygen => ent-kaurenal + NADP+ + 2 H2O (EC 1.14.13.78)
   enzyme: ent-kaurenol 19-dehydrogenase, encoded by Migut.C00648
3. ent-kaurenal + NADPH + dioxygen => ent-kaur-16-en-19-oate + NADP+ + H2O (EC 1.14.13.78)
   enzyme: ent-kaurenal 19-hydroxylase, encoded by Migut.C00648
4. H+ + ent-kaur-16-en-19-oate + dioxygen + NADPH => ent-7α-hydroxykaur-16-en-19-oate + H2O + NADP+ (EC 1.14.13.79)
   enzyme: ent-kaurenoate monooxygenase, encoded by Migut.B01461, Migut.I00124, Migut.N01701
5. ent-7α-hydroxykaur-16-en-19-oate + NADPH + H+ + dioxygen => gibberellin A12-aldehyde + NADP+ + 2 H2O (EC 1.14.13.79)
   no enzyme is linked to this step in the database
6. gibberellin A12-aldehyde + NADPH + dioxygen => gibberellin A12 + NADP+ + H2O (EC 1.14.13.79)
   enzyme: GA12-aldehyde monooxygenase, encoded by Migut.B01461, Migut.I00124, Migut.N01701

Genes (4): Migut.C00648, Migut.B01461, Migut.I00124, Migut.N01701

Pathway name: GA12 biosynthesis

Identifier: PWY-5034
Synonyms: gibberellin A12 biosynthesis
Pathway class: Gibberellin and Gibberellin Precursor Biosynthesis
Part of: superpathway of gibberellin GA12 biosynthesis
Linked pathways: gibberellin A12 -> gibberellin biosynthesis I (non C-3, non C-13 hydroxylation) -> gibberellin biosynthesis II (early C-3 hydroxylation) -> gibberellin biosynthesis III (early C-13 hydroxylation); ent-kaurene -> ent-kaurene biosynthesis I
Evidence in the reference record: experimental
References: PMID 12805613

Summary (from the reference record of this pathway):
General information: The conversion of ent-kaurene into GA12 is the second step in the gibberellin biosynthesis pathway. In higher plants, this process occurs in the endoplasmic reticulum. This conversion requires six oxidation steps performed by two multifunctional enzymes: ent-kaurene oxidase, a membrane-associated cytochrome P450 monooxygenase and ent-kaurenoic acid oxidase another P450. The former catalyzes the sequential oxidation of the C-19 methyl group of ent-kaurene via the alcohol and the aldehyde to the carboxylic acid ent-kaurenoic acid; the latter catalyzes the triple oxidation of ent-kaurenoic acid first on C-7, then on C-6 (this step involves the contraction of ring B from six C atoms to five, thereby transforming the ent-kaurane carbon skeleton to the ent-gibberellane structure) and C-7 again to form GA12. GA12 is a branch point gibberellin in higher plants, further undergoing various oxidations and cyclizations to form the whole spectrum of gibberellins.
